Pathway: Ribosome - Aspergillus fischeri
KEGG pathway nfi03010
Organism: Aspergillus fischeri (Eukaryotes > Fungi > Ascomycetes > Eurotiomycetes)
Genes are placed on KEGG's reference pathway by orthology. The organism may not use every step.
Class: Genetic Information Processing > Translation

[Genes]
NFIA_064030: 40S ribosomal protein S0 [K02998]
NFIA_114160: 40S ribosomal protein S2 [K02981]
NFIA_019120: 40S ribosomal protein S3 [K02985]
NFIA_037610: 40S ribosomal protein S1 [K02984]
NFIA_070410: 40S ribosomal protein S4 [K02987]
NFIA_010390: 40S ribosomal protein S5 [K02989]
NFIA_105290: 40S ribosomal protein S6 [K02991]
NFIA_066560: 40S ribosomal protein S7 [K02993]
NFIA_020440: 40S ribosomal protein S8 [K02995]
NFIA_070290: 40S ribosomal protein S9 [K02997]
NFIA_058620: 40S ribosomal protein S10b [K02947]
NFIA_080930: 40S ribosomal protein S11 [K02949]
NFIA_019270: 40S ribosomal protein S12 [K02951]
NFIA_026490: 40S ribosomal protein S13 [K02953]
NFIA_085820: 40S ribosomal protein S14 [K02955]
NFIA_085500: 40S ribosomal protein S15 [K02958]
NFIA_009600: 40S ribosomal protein S22 [K02957]
NFIA_085870: 40S ribosomal protein S16 [K02960]
NFIA_085700: 40S ribosomal protein S17 [K02962]
NFIA_059510: 40S ribosomal protein S18 [K02964]
NFIA_019410: 40S ribosomal protein S19 [K02966]
NFIA_034520: 40S ribosomal protein S20 [K02969]
NFIA_035950: 40S ribosomal protein S21 [K02971]
NFIA_016170: 40S ribosomal protein S23 [K02973]
NFIA_114870: 40S ribosomal protein S24 [K02974]
NFIA_008920: 40S ribosomal protein S25 [K02975]
NFIA_017920: 40S ribosomal protein S26 [K02976]
NFIA_070610: 40S ribosomal protein S27 [K02978]
NFIA_066030: ubiquitin-40S ribosomal protein S31 fusion protein [K02977]
NFIA_025460: 40S ribosomal protein S28 [K02979]
NFIA_058680: 40S ribosomal protein S29 [K02980]
NFIA_048710: 40S ribosomal protein S30 [K02983]
NFIA_103190: G-protein comlpex beta subunit CpcB [K14753]
NFIA_018120: mitochondrial 37S ribosomal protein MRP4 [K02967]
NFIA_017710: mitochondrial 37S ribosomal protein NAM9 [K02986]
NFIA_075730: mitochondrial 37S ribosomal protein MRPS5 [K02988]
NFIA_013450: mitochondrial 37S ribosomal protein YmS16 [K02990]
NFIA_020490: ribosomal protein S7p/S5e, putative [K02992]
NFIA_053040: mitochondrial 37S ribosomal protein MRPS8 [K02994]
NFIA_051090: mitochondrial 37S ribosomal protein MRPS9 [K02996]
NFIA_051900: mitochondrial 37S ribosomal protein RSM10 [K02946]
NFIA_015770: uncharacterized protein [K02948]
NFIA_076480: putative mitochondrial 37S ribosomal protein MRPS12 [K02950]
NFIA_108550: putative mitochondrial 37S ribosomal protein SWS2 [K02952]
NFIA_034640: mitochondrial 37S ribosomal protein MRP2 [K02954]
NFIA_078930: mitochondrial 37S ribosomal protein MRPS16 [K02959]
NFIA_082790: 37S ribosomal protein S18, putative [K02963]
NFIA_082800: uncharacterized protein [K02963]
NFIA_075800: mitochondrial 37S ribosomal protein RSM19 [K02965]
NFIA_108970: mitochondrial 37S ribosomal protein RSM25 [K17402]
NFIA_025400: mitochondrial ribosomal protein DAP3, putative [K17408]
NFIA_102940: 37S ribosomal protein Rsm24, putative [K17413]
NFIA_020370: mitochondrial 37S ribosomal protein YmS-T [K27290]
NFIA_052490: conserved hypothetical protein [K17417]
NFIA_087080: 60S ribosomal protein L3 [K02925]
NFIA_039090: 60S ribosomal protein L4 [K02930]
NFIA_012660: 60S ribosomal protein L5 [K02932]
NFIA_014500: 60S ribosomal protein L6 [K02934]
NFIA_029520: 60S ribosomal protein L7 [K02937]
NFIA_058930: 60S ribosomal protein L8 [K02936]
NFIA_036770: 60S ribosomal protein L2 [K02938]
NFIA_016540: 60S ribosomal protein L9 [K02940]
NFIA_084740: 60S ribosomal protein L10 [K02866]
NFIA_013840: 60S ribosomal protein L1 [K02865]
NFIA_108440: 60S ribosomal protein L11 [K02868]
NFIA_021260: 60S ribosomal protein L12 [K02870]
NFIA_028900: 60S ribosomal protein L13 [K02873]
NFIA_018730: 60S ribosomal protein L16 [K02872]
NFIA_050350: 60S ribosomal protein L14 [K02875]
NFIA_020100: 60S ribosomal protein L15 [K02877]
NFIA_011010: 60S ribosomal protein L17 [K02880]
NFIA_083140: 60S ribosomal protein L18 [K02883]
NFIA_020220: 60S ribosomal protein L20 [K02882]
NFIA_083660: 60S ribosomal protein L19 [K02885]
NFIA_070300: 60S ribosomal protein L21 [K02889]
NFIA_064990: 60S ribosomal protein L22 [K02891]
NFIA_035730: 60S ribosomal protein L23 [K02894]
NFIA_037430: 60S ribosomal protein L25 [K02893]
NFIA_035110: ribosome biogenesis protein RLP24 [K02896]
NFIA_048700: 60S ribosomal protein L24 [K02896]
NFIA_056960: 60S ribosomal protein L26 [K02898]
NFIA_018370: 60S ribosomal protein L27 [K02901]
NFIA_071580: 60S ribosomal protein L28 [K02900]
NFIA_051780: 60S ribosomal protein L28 [K02903]
NFIA_021480: 60S ribosomal protein L29 [K02905]
NFIA_084730: 60S ribosomal protein L30 [K02908]
NFIA_059170: 60S ribosomal protein L31 [K02910]
NFIA_091640: 60S ribosomal protein L32 [K02912]
NFIA_035390: 60S ribosomal protein L34 [K02915]
NFIA_015130: 60S ribosomal protein L35 [K02918]
NFIA_068660: 60S ribosomal protein L33 [K02917]
NFIA_108780: 60S ribosomal protein L36 [K02920]
NFIA_070490: 60S ribosomal protein L37 [K02922]
NFIA_092210: 60S ribosomal protein L43 [K02921]
NFIA_108330: 60S ribosomal protein L38 [K02923]
NFIA_037040: ribosomal protein L39, putative [K02924]
NFIA_020680: ubiquitin-60S ribosomal protein L40 fusion protein [K02927]
NFIA_083820: 60S ribosomal protein L42 [K02929]
NFIA_019660: 60S acidic ribosomal protein P0 [K02941]
NFIA_017860: 60S acidic ribosomal protein P1 [K02942]
NFIA_085510: 60S acidic ribosomal protein P2 [K02943]
NFIA_038540: mitochondrial 54S ribosomal protein MRPL1 [K02863]
NFIA_104090: mitochondrial 54S ribosomal protein RML2 [K02886]
NFIA_110150: mitochondrial 54S ribosomal protein YmL9 [K02906]
NFIA_074370: mitochondrial 54S ribosomal protein YmL6 [K02926]
NFIA_036700: mitochondrial 54S ribosomal protein YmL7/YmL5 [K02931]
NFIA_054720: mitochondrial 54S ribosomal protein YmL16 [K02933]
NFIA_075470: mitochondrial 54S ribosomal protein YmL19 [K02867]
NFIA_106290: putative mitochondrial 54S ribosomal protein MNP1 [K02935]
NFIA_085880: mitochondrial 54S ribosomal protein YmL23 [K02871]
NFIA_013590: mitochondrial 54S ribosomal protein YmL10/YmL18 [K02876]
NFIA_016200: mitochondrial 54S ribosomal protein YmL8 [K02879]
NFIA_077830: mitochondrial 54S ribosomal protein IMG1 [K02884]
NFIA_069060: aconitate hydratase, putative [K02888]
NFIA_075540: mitochondrial 54S ribosomal protein YmL41 [K02892]
NFIA_052540: KOW motif domain protein [K02895]
NFIA_038080: 50S ribosomal protein L27, putative [K02899]
NFIA_105350: mitochondrial 54S ribosomal protein YmL24/YmL14 [K02902]
NFIA_105590: mitochondrial 54S ribosomal protein YmL33 [K02907]
NFIA_016800: mitochondrial 54S ribosomal protein YmL32 [K02911]
NFIA_054970: mitochondrial 54S ribosomal protein YmL39 [K02913]
NFIA_108595: 60S ribosomal protein L34 [K02914]
NFIA_066940: conserved hypothetical protein [K17421]
NFIA_020530: MRP-L27 domain-containing protein [K17422]
NFIA_073570: mitochondrial 54S ribosomal protein MRPL51 [K17424]
NFIA_092300: mitochondrial 54S ribosomal protein YmL17/YmL30 [K17427]
NFIA_086430: mitochondrial 54S ribosomal protein YmL4 [K17428]
NFIA_065930: mitochondrial large ribosomal subunit L49, putative [K17430]
NFIA_068750: conserved hypothetical protein [K17434]
NFIA_069250: conserved hypothetical protein [K17435]
NFIA_067540: peptidyl-tRNA hydrolase domain protein [K15033; EC 3.1.1.29]
NFIA_077640: RNase III domain protein [K17437]
NFIA_107170: 60S ribosomal protein L25, putative [K17438]
NFIA_074360: mitochondrial 54S ribosomal protein YmL35 [K17439]
NFIA_058580: 50S ribosomal protein Mrp49 [K17440]
